One subsystem of EMBL GEMs Acinetobacter populi PBJ7, a genome-scale metabolic model of Acinetobacter populi PBJ7: 18 reactions and 17 genes.
The model file names no subsystems; reactions are grouped by the subsystem or pathway that their identifiers have in BiGG, VMH, KEGG or MetaCyc, so a group may be only a fragment of its pathway.

1. 3-hydroxyisobutyryl-CoA hydrolase, EC 3.1.2.4
   H2O + (S)-3-Hydroxyisobutyryl-CoA -> Coenzyme A + H+ + 3-Hydroxy-2-methylpropanoate  (cytosol)
   Genes: WP_087621892.1

2. 3-hydroxyisobutyrate dehydrogenase, EC 1.1.1.35
   Nicotinamide adenine dinucleotide + 3-Hydroxy-2-methylpropanoate -> H+ + Nicotinamide adenine dinucleotide - reduced + (S)-Methylmalonate semialdehyde  (cytosol)
   Genes: WP_087620016.1

3. Acetolactate synthase, EC 2.2.1.6
   H+ + 2 Pyruvate -> (S)-2-Acetolactate + CO2  (cytosol)
   Genes: WP_087621378.1 or (WP_087619153.1 and WP_087619154.1)

4. Ketol-acid reductoisomerase (2,3-dihydroxy-3-methylbutanoate), EC 1.1.1.86
   (R)-2,3-Dihydroxy-3-methylbutanoate + Nicotinamide adenine dinucleotide phosphate <-> (S)-2-Acetolactate + H+ + Nicotinamide adenine dinucleotide phosphate - reduced  (cytosol)
   Genes: WP_087619152.1

5. Acyl CoA dehydrogenase  isobutyryl CoA, EC 1.3.99.2
   O2 + 2 Isobutyryl-CoA -> 2 H2O + 2 2-Methylprop-2-enoyl-CoA  (cytosol)
   Genes: WP_087618786.1 or WP_087620984.1

6. Dihydroxy-acid dehydratase (2,3-dihydroxy-3-methylbutanoate), EC 4.2.1.9
   (R)-2,3-Dihydroxy-3-methylbutanoate -> 3-Methyl-2-oxobutanoate + H2O  (cytosol)
   Genes: WP_087621953.1

7. 2-isopropylmalate synthase, EC 2.3.3.13
   3-Methyl-2-oxobutanoate + Acetyl-CoA + H2O -> 3-Carboxy-3-hydroxy-4-methylpentanoate + Coenzyme A + H+  (cytosol)
   Genes: WP_087620720.1 or WP_087621906.1

8. 2-isopropylmalate hydratase, EC 4.2.1.33
   2-Isopropylmaleate + H2O <-> 3-Carboxy-3-hydroxy-4-methylpentanoate  (cytosol)
   Genes: WP_087619447.1 and WP_087619448.1

9. Valine transaminase, EC 2.6.1.6
   2-Oxoglutarate + L-Valine <-> 3-Methyl-2-oxobutanoate + L-Glutamate  (cytosol)
   Genes: WP_087619343.1

10. Isoleucine transaminase, EC 2.6.1.42
   2-Oxoglutarate + L-Isoleucine <-> (S)-3-Methyl-2-oxopentanoate + L-Glutamate  (cytosol)
   Genes: WP_087619343.1

11. Leucine transaminase (irreversible), EC 2.6.1.67
   4-Methyl-2-oxopentanoate + L-Glutamate -> 2-Oxoglutarate + L-Leucine  (cytosol)
   Genes: WP_087619343.1

12. 3-isopropylmalate dehydrogenase, EC 1.1.1.85
   3-Carboxy-2-hydroxy-4-methylpentanoate + Nicotinamide adenine dinucleotide -> 3-Carboxy-4-methyl-2-oxopentanoate + H+ + Nicotinamide adenine dinucleotide - reduced  (cytosol)
   Genes: WP_087619445.1

13. 2-Oxo-4-methyl-3-carboxypentanoate decarboxylation, EC 1.1.1.85
   3-Carboxy-4-methyl-2-oxopentanoate + H+ -> 4-Methyl-2-oxopentanoate + CO2  (cytosol)
   Genes: none (spontaneous)

14. 3-isopropylmalate dehydratase, EC 4.2.1.33
   3-Carboxy-2-hydroxy-4-methylpentanoate <-> 2-Isopropylmaleate + H2O  (cytosol)
   Genes: WP_087619447.1 and WP_087619448.1

15. L-threonine deaminase, EC 4.3.1.19
   L-Threonine -> 2-Oxobutanoate + Ammonium  (cytosol)
   Genes: WP_087621454.1 or WP_087621593.1

16. 2-aceto-2-hydroxybutanoate synthase, EC 2.2.1.6
   2-Oxobutanoate + H+ + Pyruvate -> (S)-2-Aceto-2-hydroxybutanoate + CO2  (cytosol)
   Genes: WP_087619153.1 and WP_087619154.1

17. Ketol-acid reductoisomerase (2-Acetolactate), EC 1.1.1.86
   (S)-2-Aceto-2-hydroxybutanoate + H+ + Nicotinamide adenine dinucleotide phosphate - reduced <-> (R)-2,3-Dihydroxy-3-methylpentanoate + Nicotinamide adenine dinucleotide phosphate  (cytosol)
   Genes: WP_087619152.1

18. Dihydroxy-acid dehydratase (2,3-dihydroxy-3-methylpentanoate), EC 4.2.1.9
   (R)-2,3-Dihydroxy-3-methylpentanoate -> (S)-3-Methyl-2-oxopentanoate + H2O  (cytosol)
   Genes: WP_087621953.1

Genes: WP_087621892.1, WP_087619153.1, WP_087619154.1, WP_087621378.1, WP_087618786.1, WP_087620984.1, WP_087621953.1, WP_087620016.1, WP_087619343.1, WP_087619445.1, WP_087619447.1, WP_087619448.1, WP_087620720.1, WP_087621906.1, WP_087619152.1, WP_087621454.1, WP_087621593.1

Subsystem: Valine, leucine, and isoleucine metabolism